Organism: Alternaria atra. Proteins placed by automatic annotation (unreviewed entries).

Sub-pathway: D-glucuronate from myo-inositol
Step 1 of 1: inositol oxygenase (EC 1.13.99.1). Genes: ALTATR162_LOCUS3734 (A0A8J2N0D2)
  myo-inositol + O2 = D-glucuronate + H2O + H(+) [RHEA:23696]

Pathway: myo-inositol degradation into D-glucuronate (polyol metabolism) in Alternaria atra.
